Organism: Ploceus nigricollis. Proteins placed by automatic annotation (unreviewed entries).

Other members. Genes: Th_1 (PLONIG_R09426, A0A7L0Z373)

Pathway: dopamine biosynthesis (catecholamine biosynthesis) in Ploceus nigricollis.
